Pathway: Sulfur relay system - Parageobacillus thermoglucosidasius C56-YS93
KEGG pathway gth04122
Organism: Parageobacillus thermoglucosidasius C56-YS93 (Prokaryotes > Bacteria > Bacilli > Parageobacillus)
Genes are placed on KEGG's reference pathway by orthology. The organism may not use every step.
Class: Genetic Information Processing > Folding, sorting and degradation

[Interactions and regulation (reference wiring, genes placed by orthology)]
  Geoth_0863 [iscS]/Geoth_1038 [iscS]/Geoth_1073 [iscS] activates Geoth_1734 [TST].
  Geoth_0863 [iscS]/Geoth_1038 [iscS]/Geoth_1073 [iscS] activates Geoth_3093 [tusA]/Geoth_3245 [tusA].
  Geoth_3076 [moaD] activates Geoth_3077 [MOCS2B].
  Geoth_0863 [iscS]/Geoth_1038 [iscS]/Geoth_1073 [iscS] activates Geoth_0864 [thiI].
  Geoth_0864 [thiI] binds Geoth_3203 [thiF].
  Geoth_3205 [thiS] activates Geoth_3203 [thiF].

[Genes]
  Geoth_0863: Cysteine desulfurase [K04487; EC 2.8.1.7]
  Geoth_1038: Cysteine desulfurase [K04487; EC 2.8.1.7]
  Geoth_1073: Cysteine desulfurase [K04487; EC 2.8.1.7]
  Geoth_1734: 3-mercaptopyruvate sulfurtransferase [K01011; EC 2.8.1.1, 2.8.1.2]
  Geoth_3093: hypothetical protein [K04085; EC 2.8.1.-]
  Geoth_3245: SirA-like domain-containing protein [K04085; EC 2.8.1.-]
  Geoth_0688: tRNA-specific 2-thiouridylase mnmA [K00566; EC 2.8.1.13]
  Geoth_1074: tRNA-specific 2-thiouridylase mnmA [K00566; EC 2.8.1.13]
  Geoth_3077: molybdopterin biosynthesis MoaE protein [K03635; EC 2.8.1.12]
  Geoth_3081: molybdenum cofactor biosynthesis protein A [K03639; EC 4.1.99.22]
  Geoth_3076: molybdopterin converting factor, subunit 1 [K03636]
  Geoth_3690: molybdenum cofactor biosynthesis protein C [K03637; EC 4.6.1.17]
  Geoth_0878: molybdenum cofactor synthesis domain protein [K03638; EC 2.7.7.75]
  Geoth_0864: tRNA sulfurtransferase [K03151; EC 2.8.1.4]
  Geoth_3205: thiamine biosynthesis protein ThiS [K03154]
  Geoth_3203: UBA/THIF-type NAD/FAD binding protein [K03148; EC 2.7.7.73]
